PpGpp biosynthesis in Shewanella polaris

Class: Purine metabolism. Proteins placed by automatic annotation (unreviewed entries).

Sub-pathway: ppGpp from GDP
Step 1 of 1: guanosine-3',5'-bis(diphosphate) 3'-diphosphatase (EC 3.1.7.2). Genes: spoT (FH971_01645, A0A4Y5YAU1)
  guanosine 3',5'-bis(diphosphate) + H2O = GDP + diphosphate + H(+) [RHEA:14253]
